Pentose phosphate pathway in Dickeya dadantii 3937

Genome GCF_000147055.1 (Gammaproteobacteria); 8 of 8 orthologous groups present.

- Zwf, Glucose-6-phosphate dehydrogenase (COG0364; EC 1.1.1.49): DDA3937_RS10135 (WP_013317812.1, 491 aa)
  D-glucose 6-phosphate + NADP(+) = 6-phospho-D-glucono-1,5-lactone + NADPH + H(+)
- Pgl, 6-phosphogluconolactonase (COG0363; EC 3.1.1.31): DDA3937_RS06310 (WP_013316988.1, 266 aa)
  6-phospho-D-glucono-1,5-lactone + H2O = 6-phospho-D-gluconate + H(+)
- Gnd, 6-phosphogluconate dehydrogenase (COG0362; EC 1.1.1.44): DDA3937_RS06805 (WP_013317088.1, 468 aa)
  6-phospho-D-gluconate + NADP(+) = D-ribulose 5-phosphate + CO2 + NADPH
- Rpe, Ribulose-5-phosphate 3-epimerase (COG0036; EC 5.1.3.1): DDA3937_RS19530 (WP_013319752.1, 225 aa)
  D-ribulose 5-phosphate = D-xylulose 5-phosphate
- RpiA, Ribose 5-phosphate isomerase A (COG0120; EC 5.3.1.6): DDA3937_RS18485 (WP_013319557.1, 220 aa)
  aldehydo-D-ribose 5-phosphate = D-ribulose 5-phosphate
- RpiB, Ribose 5-phosphate isomerase B (COG0698; EC 5.3.1.6): DDA3937_RS13275 (WP_013318472.1, 212 aa)
  aldehydo-D-ribose 5-phosphate = D-ribulose 5-phosphate
- TktA, Transketolase (COG0021; EC 2.2.1.1): DDA3937_RS18525 (WP_013319565.1, 664 aa)
  D-sedoheptulose 7-phosphate + D-glyceraldehyde 3-phosphate = aldehydo-D-ribose 5-phosphate + D-xylulose 5-phosphate
- TalB, Transaldolase (COG0176; EC 2.2.1.2): DDA3937_RS04350 (WP_013316591.1, 316 aa), DDA3937_RS18395 (WP_013319539.1, 317 aa)
  D-sedoheptulose 7-phosphate + D-glyceraldehyde 3-phosphate = D-erythrose 4-phosphate + beta-D-fructose 6-phosphate
